Thiamine metabolism in Tsukamurella sputi
Subsystem of 2591848.3 (emmamglass/ProbioticsAndWomensHealth), a genome-scale metabolic model of Tsukamurella sputi. It holds 9 reactions and 13 genes.
The model file names no subsystems; reactions are grouped by the subsystem or pathway that their identifiers have in BiGG, VMH, KEGG or MetaCyc, so a group may be only a fragment of its pathway.
Identifiers like tsm:ASU32_21320 are KEGG genes, often of other species, which seem to stand in for this genome's matching genes.

- Toxopyrimidine + ATP <=> ADP + H+ + 4-Amino-5-phosphomethyl-2-methylpyrimidine in the cytosol. Hydroxymethylpyrimidine Kinase (Phosphorylating) (EC 2.7.1.49), encoded by tsm:ASU32_21320 or tsm:ASU32_21310.
- 4-Amino-5-phosphomethyl-2-methylpyrimidine + ATP <=> 4-Amino-2-methyl-5-diphosphomethylpyrimidine + ADP in the cytosol. Hydroxymethylpyrimidine Phosphokinase (EC 2.7.4.7), encoded by tsm:ASU32_21320 or tsm:ASU32_21310.
- 4-Methyl-5--2-phosphoethyl-thiazole + H+ + 4-Amino-2-methyl-5-diphosphomethylpyrimidine <=> PPi + Thiamine phosphate in the cytosol. Tmp-Ppase (EC 2.5.1.3), encoded by tsm:ASU32_21385.
- Thiamine phosphate + ADP => Thiamin + ATP in the cytosol. ATP:thiamine phosphotransferase (EC 2.7.1.89), encoded by mthd:A3224_15630.
- H2O + Thiamine phosphate => Phosphate + H+ + Thiamin in the cytosol. Rxnqt-4191.D (EC 3.1.3.-, 3.1.3.100, 3.1.3.2), encoded by tsm:ASU32_22690 or psuu:Psuf_007680 or tsm:ASU32_17585 or llm:llmg_1854.
- H2O + TPP <=> Phosphate + H+ + Thiamine phosphate in the cytosol. Thiamin Diphosphate Phosphohydrolase (EC 3.6.1.15), encoded by psuu:Psuf_007680 or tsm:ASU32_17585.
- ATP + Thiamine phosphate => ADP + TPP in the cytosol. ATP:thiamin-phosphate phosphotransferase (EC 2.7.4.16), encoded by tsm:ASU32_15825.
- Pyruvate + H+ + Glyceraldehyde3-phosphate => 1-deoxy-D-xylulose5-phosphate + CO2 in the cytosol. 1-Deoxy-D-Xylulose-5-Phosphate Synthase (EC 2.2.1.7), encoded by fau:Fraau_2478 or tsm:ASU32_10140.
- Glycine => Iminoglycine + 2 H+ in the cytosol. glycine oxidase (EC 1.4.3.19), encoded by tsm:ASU32_21380 or amq:AMETH_6451.